A KEGG organism pathway
Organism: Bordetella pseudohinzii (Prokaryotes > Bacteria > Betaproteobacteria > Bordetella)
Genes are placed on KEGG's reference pathway by orthology. The organism may not use every step.

## Reaction sequence 1
(1) GTP => Formamidopyrimidine nucleoside triphosphate. GTP + H2O <=> Formamidopyrimidine nucleoside triphosphate (R00428, EC 3.5.4.16). Catalysed by GTP cyclohydrolase IB: BBN53_07365.
(2) Formamidopyrimidine nucleoside triphosphate => 2,5-Diaminopyrimidine nucleoside triphosphate. Formamidopyrimidine nucleoside triphosphate + H2O <=> 2,5-Diaminopyrimidine nucleoside triphosphate + Formate (R05046, EC 3.5.4.16). Catalysed by GTP cyclohydrolase IB: BBN53_07365.
(3) 2,5-Diaminopyrimidine nucleoside triphosphate <=> 2,5-Diamino-6-(5'-triphosphoryl-3',4'-trihydroxy-2'-oxopentyl)-amino-4-oxopyrimidine (R05048, EC 3.5.4.16). Catalysed by GTP cyclohydrolase IB: BBN53_07365.
(4) 2,5-Diamino-6-(5'-triphosphoryl-3',4'-trihydroxy-2'-oxopentyl)-amino-4-oxopyrimidine => 7,8-Dihydroneopterin 3'-triphosphate. 7,8-Dihydroneopterin 3'-triphosphate + H2O <=> 2,5-Diamino-6-(5'-triphosphoryl-3',4'-trihydroxy-2'-oxopentyl)-amino-4-oxopyrimidine (R04639, EC 3.5.4.16). Catalysed by GTP cyclohydrolase IB: BBN53_07365.
(5) 7,8-Dihydroneopterin 3'-triphosphate => 6-Carboxy-5,6,7,8-tetrahydropterin. 7,8-Dihydroneopterin 3'-triphosphate + H2O <=> 6-Carboxy-5,6,7,8-tetrahydropterin + Acetaldehyde + Triphosphate (R09959, EC 4.1.2.50). Catalysed by 6-pyruvoyltetrahydropterin/6-carboxytetrahydropterin synthase: BBN53_11195.
(6) 6-Carboxy-5,6,7,8-tetrahydropterin => 7-Carboxy-7-carbaguanine. 6-Carboxy-5,6,7,8-tetrahydropterin <=> 7-Carboxy-7-carbaguanine + Ammonia (R10002, EC 4.3.99.3). Catalysed by 7-carboxy-7-deazaguanine synthase: BBN53_11190.
(7) 7-Carboxy-7-carbaguanine => 7-Cyano-7-carbaguanine. 2 ATP + Ammonia + 7-Carboxy-7-carbaguanine <=> 2 AMP + 2 Diphosphate + 7-Cyano-7-carbaguanine (R09978, EC 6.3.4.20). Catalysed by 7-cyano-7-deazaguanine synthase: BBN53_19055.
(8) 7-Cyano-7-carbaguanine => 7-Aminomethyl-7-carbaguanine. 7-Aminomethyl-7-carbaguanine + 2 NADP+ <=> 7-Cyano-7-carbaguanine + 2 NADPH + 2 H+ (R07605, EC 1.7.1.13). Catalysed by 7-cyano-7-deazaguanine reductase: BBN53_14735.

## Reaction sequence 2
(1) GTP => (8S)-3',8-Cyclo-7,8-dihydroguanosine 5'-triphosphate. GTP + S-Adenosyl-L-methionine + Reduced acceptor <=> (8S)-3',8-Cyclo-7,8-dihydroguanosine 5'-triphosphate + 5'-Deoxyadenosine + L-Methionine + Acceptor (R09394, EC 4.1.99.22). Catalysed by GTP 3',8-cyclase: BBN53_15165.
(2) (8S)-3',8-Cyclo-7,8-dihydroguanosine 5'-triphosphate => Precursor Z. (8S)-3',8-Cyclo-7,8-dihydroguanosine 5'-triphosphate + H2O <=> Precursor Z + Diphosphate (R11372, EC 4.6.1.17). Catalysed by cyclic pyranopterin monophosphate synthase: BBN53_15135.
(3) Precursor Z => Molybdopterin. Precursor Z + 2 Thiocarboxy-[sulfur-carrier protein] <=> Molybdopterin + 2 Sulfur-carrier protein (R09395, EC 2.8.1.12). Catalysed by molybdopterin synthase catalytic subunit: BBN53_15145.
(4) Molybdopterin => Adenylated molybdopterin. ATP + Molybdopterin <=> Diphosphate + Adenylated molybdopterin (R09726, EC 2.7.7.75). Catalysed by molybdopterin adenylyltransferase: BBN53_15150; molybdopterin adenylyltransferase: BBN53_14265.
(5) Adenylated molybdopterin => Molybdoenzyme molybdenum cofactor. Adenylated molybdopterin + Molybdate <=> Molybdoenzyme molybdenum cofactor + AMP + H2O (R09735, EC 2.10.1.1). Catalysed by molybdopterin molybdotransferase: BBN53_15155.

## Reaction sequence 3 (genes listed for only part of it)
(1) GTP => Formamidopyrimidine nucleoside triphosphate. Reaction R00428 (BBN53_07365), as in step 1 of reaction sequence 1.
(2) Formamidopyrimidine nucleoside triphosphate => 2,5-Diaminopyrimidine nucleoside triphosphate. Reaction R05046 (BBN53_07365), as in step 2 of reaction sequence 1.
(3) 2,5-Diaminopyrimidine nucleoside triphosphate => 2,5-Diamino-6-(5'-triphosphoryl-3',4'-trihydroxy-2'-oxopentyl)-amino-4-oxopyrimidine. Reaction R05048 (BBN53_07365), as in step 3 of reaction sequence 1.
(4) 2,5-Diamino-6-(5'-triphosphoryl-3',4'-trihydroxy-2'-oxopentyl)-amino-4-oxopyrimidine => 7,8-Dihydroneopterin 3'-triphosphate. Reaction R04639 (BBN53_07365), as in step 4 of reaction sequence 1.
(5) 7,8-Dihydroneopterin 3'-triphosphate => Dihydroneopterin phosphate. Reaction R04638. No gene is listed for this step.
(6) Dihydroneopterin phosphate => 7,8-Dihydroneopterin. Reaction R04621. No gene is listed for this step.
(7) 7,8-Dihydroneopterin => 6-(Hydroxymethyl)-7,8-dihydropterin. 7,8-Dihydroneopterin <=> Glycolaldehyde + 6-(Hydroxymethyl)-7,8-dihydropterin (R03504, EC 4.1.2.25). Catalysed by 7,8-dihydroneopterin aldolase/epimerase/oxygenase: BBN53_01400.
(8) 6-(Hydroxymethyl)-7,8-dihydropterin => 6-Hydroxymethyl-7,8-dihydropterin diphosphate. ATP + 6-(Hydroxymethyl)-7,8-dihydropterin <=> AMP + 6-Hydroxymethyl-7,8-dihydropterin diphosphate (R03503, EC 2.7.6.3). Catalysed by 2-amino-4-hydroxy-6-hydroxymethyldihydropteridine diphosphokinase: BBN53_03960.
(9) From the product of step 7: 6-(Hydroxymethyl)-7,8-dihydropterin => Dihydropteroate. 6-(Hydroxymethyl)-7,8-dihydropterin + 4-Aminobenzoate <=> Dihydropteroate + H2O (R03066, EC 2.5.1.15). Catalysed by dihydropteroate synthase: BBN53_13890.
(10) From the product of step 8: 6-Hydroxymethyl-7,8-dihydropterin diphosphate => Dihydropteroate. 6-Hydroxymethyl-7,8-dihydropterin diphosphate + 4-Aminobenzoate <=> Diphosphate + Dihydropteroate (R03067, EC 2.5.1.15). Catalysed by dihydropteroate synthase: BBN53_13890.
(11) Dihydropteroate => Dihydrofolate. ATP + Dihydropteroate + L-Glutamate <=> ADP + Orthophosphate + Dihydrofolate (R02237, EC 6.3.2.12, 6.3.2.17). Catalysed by dihydrofolate synthase / folylpolyglutamate synthase: BBN53_08990.
(12) Dihydrofolate <=> Tetrahydrofolate. Tetrahydrofolate + NAD+ <=> Dihydrofolate + NADH + H+ (R00936, EC 1.5.1.3). Catalysed by dihydrofolate reductase: BBN53_18215. Alternatively: Tetrahydrofolate + NADP+ <=> Dihydrofolate + NADPH + H+ (R00939, EC 1.5.1.3). Catalysed by dihydrofolate reductase: BBN53_18215.

## Further reactions
  GTP => 2,5-Diamino-6-(5-phospho-D-ribosylamino)pyrimidin-4(3H)-one. GTP + 4 H2O <=> Formate + 2,5-Diamino-6-(5-phospho-D-ribosylamino)pyrimidin-4(3H)-one + 2 Orthophosphate (R00425, EC 3.5.4.25). Catalysed by 3,4-dihydroxy 2-butanone 4-phosphate synthase / GTP cyclohydrolase II: BBN53_17875.
  7,8-Dihydroneopterin 3'-triphosphate => 6-Pyruvoyltetrahydropterin. 7,8-Dihydroneopterin 3'-triphosphate <=> 6-Pyruvoyltetrahydropterin + Triphosphate (R04286, EC 4.2.3.12). Catalysed by 6-pyruvoyltetrahydropterin/6-carboxytetrahydropterin synthase: BBN53_11195.
  7,8-Dihydroneopterin => 7,8-Dihydroxanthopterin. 7,8-Dihydroneopterin + Oxygen <=> 7,8-Dihydroxanthopterin + Formate + Glycolaldehyde (R11037, EC 1.13.11.81). Catalysed by 7,8-dihydroneopterin aldolase/epimerase/oxygenase: BBN53_01400.
  7,8-Dihydroneopterin <=> 7,8-Dihydromonapterin (R11073, EC 5.1.99.8). Catalysed by 7,8-dihydroneopterin aldolase/epimerase/oxygenase: BBN53_01400.
  Dihydrofolate <=> Folate. Dihydrofolate + NAD+ <=> Folate + NADH + H+ (R02235, EC 1.5.1.3). Catalysed by dihydrofolate reductase: BBN53_18215.
  Folate => Tetrahydrofolate. Tetrahydrofolate + 2 NAD+ <=> Folate + 2 NADH + 2 H+ (R00937, EC 1.5.1.3). Catalysed by dihydrofolate reductase: BBN53_18215.
  Tetrahydrofolate <=> THF-L-glutamate. ATP + Tetrahydrofolate + L-Glutamate <=> ADP + Orthophosphate + THF-L-glutamate (R00942, EC 6.3.2.17). Catalysed by dihydrofolate synthase / folylpolyglutamate synthase: BBN53_08990.
  Folate => Tetrahydrofolate. Tetrahydrofolate + 2 NADP+ <=> Folate + 2 NADPH + 2 H+ (R00940, EC 1.5.1.3). Catalysed by dihydrofolate reductase: BBN53_18215.
  Dihydrofolate <=> Folate. Dihydrofolate + NADP+ <=> Folate + NADPH + H+ (R02236, EC 1.5.1.3). Catalysed by dihydrofolate reductase: BBN53_18215.
  4a-Hydroxytetrahydrobiopterin => Dihydrobiopterin. 4a-Hydroxytetrahydrobiopterin <=> Dihydrobiopterin + H2O (R04734, EC 4.2.1.96). Catalysed by 4a-hydroxytetrahydrobiopterin dehydratase: BBN53_03820.
  7,8-Dihydrobiopterin => Tetrahydrobiopterin. Tetrahydrobiopterin + NADP+ <=> 7,8-Dihydrobiopterin + NADPH + H+ (R11765, EC 1.5.1.3). Catalysed by dihydrofolate reductase: BBN53_18215.
  Molybdoenzyme molybdenum cofactor => Guanylyl molybdenum cofactor. Molybdoenzyme molybdenum cofactor + GTP <=> Guanylyl molybdenum cofactor + Diphosphate (R11581, EC 2.7.7.77). Catalysed by molybdenum cofactor guanylyltransferase: BBN53_15160.
  Chorismate => 4-Amino-4-deoxychorismate. Chorismate + L-Glutamine <=> 4-Amino-4-deoxychorismate + L-Glutamate (R01716, EC 2.6.1.85). Catalysed by para-aminobenzoate synthetase component I: BBN53_04100.
  4-Amino-4-deoxychorismate => 4-Aminobenzoate. 4-Amino-4-deoxychorismate <=> 4-Aminobenzoate + Pyruvate (R05553, EC 4.1.3.38). Catalysed by 4-amino-4-deoxychorismate lyase: BBN53_04095.
  THF-polyglutamate <=> THF-polyglutamate. ATP + THF-polyglutamate(n) + L-Glutamate <=> ADP + Orthophosphate + THF-polyglutamate(n+1) (R04241, EC 6.3.2.17). Catalysed by dihydrofolate synthase / folylpolyglutamate synthase: BBN53_08990.

Name of this pathway: Folate biosynthesis - Bordetella pseudohinzii
KEGG pathway bpdz00790
Class: Metabolism > Metabolism of cofactors and vitamins

## Modules complete in this genome
  Molybdenum cofactor biosynthesis, GTP => molybdenum cofactor (M00880)
  PreQ1 biosynthesis, GTP => 7-Aminomethyl-7-deazaguanine (M00988)
